Protoporphyrin-IX biosynthesis in Oceanospirillum linum

Class: Porphyrin-containing compound metabolism. Proteins placed by automatic annotation (unreviewed entries).

Sub-pathway: 5-aminolevulinate from L-glutamyl-tRNA(Glu)
Step 1 of 2: glutamyl-tRNA reductase (EC 1.2.1.70). Genes: hemA (BTA35_0213165, A0A1T1H9D4)
  (S)-4-amino-5-oxopentanoate + tRNA(Glu) + NADP(+) = L-glutamyl-tRNA(Glu) + NADPH + H(+) [RHEA:12344]
Step 2 of 2: glutamate-1-semialdehyde 2,1-aminomutase (EC 5.4.3.8). Genes: hemL (BTA35_0214840, A0A1T1H8Q3)
  (S)-4-amino-5-oxopentanoate = 5-aminolevulinate [RHEA:14265]

Sub-pathway: coproporphyrinogen-III from 5-aminolevulinate
Step 1 of 4: porphobilinogen synthase (EC 4.2.1.24). Genes: BTA35_0215510 (A0A1T1H8N7)
  2 5-aminolevulinate = porphobilinogen + 2 H2O + H(+) [RHEA:24064]
Step 2 of 4: hydroxymethylbilane synthase (EC 2.5.1.61). Genes: hemC (BTA35_0209935, A0A1T1HBT3)
  4 porphobilinogen + H2O = hydroxymethylbilane + 4 NH4(+) [RHEA:13185]
Step 3 of 4: uroporphyrinogen-III synthase (EC 4.2.1.75). Genes: BTA35_0209940 (A0A1T1HBW0)
  hydroxymethylbilane = uroporphyrinogen III + H2O [RHEA:18965]
Step 4 of 4: uroporphyrinogen decarboxylase (EC 4.1.1.37). Genes: hemE (BTA35_0209735, A0A1T1HBN2)
  uroporphyrinogen III + 4 H(+) = coproporphyrinogen III + 4 CO2 [RHEA:19865]

Sub-pathway: protoporphyrinogen-IX from coproporphyrinogen-III (AdoMet route)
Step 1 of 1: coproporphyrinogen dehydrogenase (EC 1.3.98.3). Genes: BTA35_0211840 (A0A1T1H9S3)
  coproporphyrinogen III + 2 S-adenosyl-L-methionine = protoporphyrinogen IX + 2 5'-deoxyadenosine + 2 L-methionine + 2 CO2 [RHEA:15425]

Sub-pathway: protoporphyrinogen-IX from coproporphyrinogen-III (O2 route)
Step 1 of 1: coproporphyrinogen oxidase (EC 1.3.3.3). Genes: hemF (BTA35_0210530, A0A1T1HC32)
  coproporphyrinogen III + O2 + 2 H(+) = protoporphyrinogen IX + 2 CO2 + 2 H2O [RHEA:18257]

Sub-pathway: protoporphyrin-IX from protoporphyrinogen-IX
Step 1 of 1. Genes: BTA35_0214855 (A0A1T1H8R5)
  protoporphyrinogen IX + 3 A = protoporphyrin IX + 3 AH2 [RHEA:62000]
